Organism: Oryza sativa ssp. japonica
Source: MapMan bin assignment (PLAZA 5.0)

Genes assigned to this bin (1):
- LOC4350758 (prolycopene isomerase 1, chloroplastic)

MapMan bin: Secondary metabolism > terpenoids > carotenoid biosynthesis > carotenes > carotenoid isomerase (CrtISO)
Identifier: 9.1.6.1.7
Parent bin: Secondary metabolism > terpenoids > carotenoid biosynthesis > carotenes
